Pathway: Acarbose and validamycin biosynthesis - Agrobacterium arsenijevicii
KEGG pathway aars00525
Organism: Agrobacterium arsenijevicii (Prokaryotes > Bacteria > Alphaproteobacteria > Agrobacterium)
The steps and any description are KEGG's general ones. This genome's genes are matched to them by orthology.
Only part of this genome's gene assignments is listed here.
Class: Metabolism > Biosynthesis of other secondary metabolites

Reactions:
* dTDP-glucose => dTDP-4-oxo-6-deoxy-D-glucose. dTDP-glucose <=> dTDP-4-oxo-6-deoxy-D-glucose + H2O (R06513, EC 4.2.1.46). Catalysed by dTDP-glucose 4,6-dehydratase: rfbB (AB1J11_020390).
